D-ribose degradation in Sulfuracidifex tepidarius

Class: Carbohydrate metabolism. Proteins placed by automatic annotation (unreviewed entries).

Sub-pathway: D-ribose 5-phosphate from beta-D-ribopyranose
Step 2 of 2: ribokinase (EC 2.7.1.15). Genes: rbsK (IC006_2043, A0A510DWZ7)
  D-ribose + ATP = D-ribose 5-phosphate + ADP + H(+) [RHEA:13697]
